# External stimuli response > salinity > SOS (Salt Overly Sensitive) signalling pathway > SOS3-SOS2 signalling

Organism: Cucumis sativus
Source: MapMan bin assignment (MapMan store resource 536)

External stimuli response > salinity > SOS (Salt Overly Sensitive) signalling pathway > SOS3-SOS2 signalling > calcium-dependent SOS2 activator (SOS3) (1):
csav3_3g019930

External stimuli response > salinity > SOS (Salt Overly Sensitive) signalling pathway > SOS3-SOS2 signalling > protein kinase (SOS2) (1):
csav3_2g030480

External stimuli response > salinity > SOS (Salt Overly Sensitive) signalling pathway > SOS3-SOS2 signalling > calcium-dependent regulatory protein (SCaBP8/CBL10) (1):
csav3_2g025590

Identifier: 26.6.1.1
Parent bin: External stimuli response > salinity > SOS (Salt Overly Sensitive) signalling pathway
Child terms with annotated genes: External stimuli response > salinity > SOS (Salt Overly Sensitive) signalling pathway > SOS3-SOS2 signalling > calcium-dependent SOS2 activator (SOS3) (1); External stimuli response > salinity > SOS (Salt Overly Sensitive) signalling pathway > SOS3-SOS2 signalling > protein kinase (SOS2) (1); External stimuli response > salinity > SOS (Salt Overly Sensitive) signalling pathway > SOS3-SOS2 signalling > calcium-dependent regulatory protein (SCaBP8/CBL10) (1)
